Isopentenyl diphosphate biosynthesis via mevalonate pathway in Acidianus ambivalens

Class: Isoprenoid biosynthesis. Proteins placed by automatic annotation (unreviewed entries).

Sub-pathway: isopentenyl diphosphate from (R)-mevalonate
Step 1 of 3: mevalonate kinase (EC 2.7.1.36). Genes: mvk (D1866_02255, A0A650CT48)
  (R)-mevalonate + ATP = (R)-5-phosphomevalonate + ADP + H(+) [RHEA:17065]

Not placed at a step:
Other members. Genes: D1866_02435 (A0A650CU81)
